MapMan bin: Protein homeostasis > ubiquitin-proteasome system > ubiquitin-fold protein conjugation > SUMO conjugation (sumoylation) > SUMO activating E1 heterodimer > large component SAE2
Species: Cucumis sativus L.
Database: MapMan bin assignment (PLAZA 5.0)
Identifier: 19.2.2.2.2.2
Parent bin: Protein homeostasis > ubiquitin-proteasome system > ubiquitin-fold protein conjugation > SUMO conjugation (sumoylation) > SUMO activating E1 heterodimer

Genes assigned to this bin (1):
- CsaV3_2G015050
